AGORA2 Bifidobacterium longum ERR2221351: Purine catabolism
Organism: Bifidobacterium longum ERR2221351
4 reactions and 8 genes.

1. 5aizc decarboxylase (5AIZCDC), EC 4.1.1.21
   5-amino-1-(5-phospho-D-ribosyl)imidazole-4-carboxylate + proton -> 5-amino-1-(5-phospho-D-ribosyl)imidazole + Carbon dioxide  (cytosol)
   Genes: (ERR2221351.contigs.RAST.CDS.1651 and ERR2221351.contigs.RAST.CDS.1652) or ERR2221351.contigs.RAST.CDS.1651 or ERR2221351.contigs.RAST.CDS.1652

2. adenosine hydrolase (ADNUC), EC 3.2.2.8
   Adenosine + Water -> Adenine + D-ribose  (cytosol)
   Genes: ERR2221351.contigs.RAST.CDS.921 or ERR2221351.contigs.RAST.CDS.699

3. 5-Nucleotidase (IMP) (NTD11), EC 3.1.3.5, 3.1.3.99
   Water + IMP -> Inosine + hydrogenphosphate  (cytosol)
   Genes: ERR2221351.contigs.RAST.CDS.615 or ERR2221351.contigs.RAST.CDS.604

4. xanthine phosphoribosyltransferase (XPPT), EC 2.4.2.22, 2.4.2.8
   5-Phospho-alpha-D-ribose 1-diphosphate + Xanthine -> Diphosphate + Xanthosine 5-phosphate  (cytosol)
   Genes: ERR2221351.contigs.RAST.CDS.1894 or ERR2221351.contigs.RAST.CDS.1406

Genes: ERR2221351.contigs.RAST.CDS.1651, ERR2221351.contigs.RAST.CDS.1652, ERR2221351.contigs.RAST.CDS.921, ERR2221351.contigs.RAST.CDS.699, ERR2221351.contigs.RAST.CDS.615, ERR2221351.contigs.RAST.CDS.604, ERR2221351.contigs.RAST.CDS.1894, ERR2221351.contigs.RAST.CDS.1406